Pathway: Selenocompound metabolism - Sphingomonas melonis
KEGG pathway smy00450
Organism: Sphingomonas melonis (Prokaryotes > Bacteria > Alphaproteobacteria > Sphingomonas)
Projected from a reference pathway through KEGG orthologs, so not all of it need apply to this organism.
Class: Metabolism > Metabolism of other amino acids

Reactions:
  L-Selenocysteine => L-Alanine + Hydrogen selenide. L-Selenocysteine + Reduced acceptor <=> Hydrogen selenide + L-Alanine + Acceptor (R03599, EC 4.4.1.16). Catalysed by cysteine desulfurase / selenocysteine lyase: BJP26_18095.
  Selenate => Adenylyl selenate. ATP + Selenate <=> Diphosphate + Adenylyl selenate (R04929, EC 2.7.7.4). Catalysed by bifunctional enzyme CysN/CysC: BJP26_08950; sulfate adenylyltransferase subunit 2: BJP26_08945.
  L-Selenocystathionine => Selenohomocysteine. L-Selenocystathionine + H2O <=> Selenohomocysteine + Ammonia + Pyruvate (R04941, EC 4.4.1.13). Catalysed by cysteine-S-conjugate beta-lyase: BJP26_05680.
  Selenohomocysteine => L-Selenomethionine. Selenohomocysteine + 5-Methyltetrahydropteroyltri-L-glutamate <=> L-Selenomethionine + Tetrahydropteroyltri-L-glutamate (R09365, EC 2.1.1.13, 2.1.1.14). Catalysed by 5-methyltetrahydrofolate--homocysteine methyltransferase: BJP26_06125, BJP26_06130; 5-methyltetrahydropteroyltriglutamate--homocysteine methyltransferase: BJP26_13380.
  L-Selenomethionine => Methaneselenol. L-Selenomethionine + H2O <=> Methaneselenol + Ammonia + 2-Oxobutanoate (R04770, EC 4.4.1.11). Catalysed by methionine-gamma-lyase: BJP26_02130.
  L-Selenomethionine => Selenomethionyl-tRNA(Met). ATP + L-Selenomethionine + tRNA(Met) <=> AMP + Diphosphate + Selenomethionyl-tRNA(Met) (R04773, EC 6.1.1.10). Catalysed by methionyl-tRNA synthetase: BJP26_08400.
  Selenite => Hydrogen selenide. Hydrogen selenide + 3 NADP+ + 3 H2O <=> Selenite + 3 NADPH + 5 H+ (R03596, EC 1.8.1.9). Catalysed by thioredoxin reductase (NADPH): BJP26_17210, BJP26_17555.
  Methylselenic acid => Methaneselenol. 2 NADPH + 2 H+ + Methylselenic acid <=> 2 NADP+ + 2 H2O + Methaneselenol (R09372, EC 1.8.1.9). Catalysed by thioredoxin reductase (NADPH): BJP26_17210, BJP26_17555.
